# Aminoacyl-tRNA biosynthesis - Frankia casuarinae
KEGG pathway fra00970
Organism: Frankia casuarinae (Prokaryotes > Bacteria > Actinomycetota > Frankia)
The steps and any description are KEGG's general ones. This genome's genes are matched to them by orthology.
Class: Genetic Information Processing > Translation

Reactions:
- L-Tyrosine => L-Tyrosyl-tRNA(Tyr). ATP + L-Tyrosine + tRNA(Tyr) <=> AMP + Diphosphate + L-Tyrosyl-tRNA(Tyr) (R02918, EC 6.1.1.1). Catalysed by tyrosyl-tRNA synthetase: Francci3_3946.
- L-Alanine => L-Alanyl-tRNA. ATP + L-Alanine + tRNA(Ala) <=> AMP + Diphosphate + L-Alanyl-tRNA (R03038, EC 6.1.1.7). Catalysed by alanyl-tRNA synthetase: Francci3_3214.
- L-Arginine => L-Arginyl-tRNA(Arg). ATP + L-Arginine + tRNA(Arg) <=> AMP + Diphosphate + L-Arginyl-tRNA(Arg) (R03646, EC 6.1.1.19). Catalysed by arginyl-tRNA synthetase: Francci3_3727, Francci3_2705.
- L-Asparaginyl-tRNA(Asn) => L-Aspartyl-tRNA(Asn). L-Asparaginyl-tRNA(Asn) + L-Glutamate + Orthophosphate + ADP <=> L-Aspartyl-tRNA(Asn) + L-Glutamine + ATP + H2O (R04212, EC 6.3.5.6). Catalysed by aspartyl-tRNA(Asn)/glutamyl-tRNA(Gln) amidotransferase subunit A: Francci3_3644; aspartyl-tRNA(Asn)/glutamyl-tRNA(Gln) amidotransferase subunit B: Francci3_3642; aspartyl-tRNA(Asn)/glutamyl-tRNA(Gln) amidotransferase subunit C: Francci3_3645.
- L-Cysteine => L-Cysteinyl-tRNA(Cys). ATP + L-Cysteine + tRNA(Cys) <=> AMP + Diphosphate + L-Cysteinyl-tRNA(Cys) (R03650, EC 6.1.1.16). Catalysed by cysteinyl-tRNA synthetase: Francci3_4251.
- Glutaminyl-tRNA => L-Glutamyl-tRNA(Gln). Glutaminyl-tRNA + L-Glutamate + Orthophosphate + ADP <=> L-Glutamyl-tRNA(Gln) + L-Glutamine + ATP + H2O (R03905, EC 6.3.5.7). Catalysed by aspartyl-tRNA(Asn)/glutamyl-tRNA(Gln) amidotransferase subunit A: Francci3_3644; aspartyl-tRNA(Asn)/glutamyl-tRNA(Gln) amidotransferase subunit B: Francci3_3642; aspartyl-tRNA(Asn)/glutamyl-tRNA(Gln) amidotransferase subunit C: Francci3_3645.
- Glycine => Glycyl-tRNA(Gly). ATP + Glycine + tRNA(Gly) <=> AMP + Diphosphate + Glycyl-tRNA(Gly) (R03654, EC 6.1.1.14). Catalysed by glycyl-tRNA synthetase: Francci3_1275.
- L-Histidine => L-Histidyl-tRNA(His). ATP + L-Histidine + tRNA(His) <=> AMP + Diphosphate + L-Histidyl-tRNA(His) (R03655, EC 6.1.1.21). Catalysed by histidyl-tRNA synthetase: Francci3_3548.
- L-Isoleucine => L-Isoleucyl-tRNA(Ile). ATP + L-Isoleucine + tRNA(Ile) <=> AMP + Diphosphate + L-Isoleucyl-tRNA(Ile) (R03656, EC 6.1.1.5). Catalysed by isoleucyl-tRNA synthetase: Francci3_1424.
- L-Leucine => L-Leucyl-tRNA. ATP + L-Leucine + tRNA(Leu) <=> AMP + Diphosphate + L-Leucyl-tRNA (R03657, EC 6.1.1.4). Catalysed by leucyl-tRNA synthetase: Francci3_3901.
- L-Lysine => L-Lysyl-tRNA. ATP + L-Lysine + tRNA(Lys) <=> AMP + Diphosphate + L-Lysyl-tRNA (R03658, EC 6.1.1.6). Catalysed by lysyl-tRNA synthetase, class II: Francci3_0418, Francci3_2745.
- L-Methionine => L-Methionyl-tRNA. ATP + L-Methionine + tRNA(Met) <=> AMP + Diphosphate + L-Methionyl-tRNA (R03659, EC 6.1.1.10). Catalysed by methionyl-tRNA synthetase: Francci3_3273, Francci3_0491.
- L-Methionyl-tRNA + 10-Formyltetrahydrofolate <=> Tetrahydrofolate + N-Formylmethionyl-tRNA (R03940, EC 2.1.2.9). Catalysed by methionyl-tRNA formyltransferase: Francci3_3190.
- L-Phenylalanine => L-Phenylalanyl-tRNA(Phe). ATP + L-Phenylalanine + tRNA(Phe) <=> AMP + Diphosphate + L-Phenylalanyl-tRNA(Phe) (R03660, EC 6.1.1.20). Catalysed by phenylalanyl-tRNA synthetase alpha chain: Francci3_3177; phenylalanyl-tRNA synthetase beta chain: Francci3_3176.
- L-Proline => L-Prolyl-tRNA(Pro). ATP + L-Proline + tRNA(Pro) <=> AMP + Diphosphate + L-Prolyl-tRNA(Pro) (R03661, EC 6.1.1.15). Catalysed by prolyl-tRNA synthetase: Francci3_4267.
- L-Serine => L-Seryl-tRNA(Ser). ATP + L-Serine + tRNA(Ser) <=> AMP + Diphosphate + L-Seryl-tRNA(Ser) (R03662, EC 6.1.1.11). Catalysed by seryl-tRNA synthetase: Francci3_1382.
- L-Threonine => L-Threonyl-tRNA(Thr). ATP + L-Threonine + tRNA(Thr) <=> AMP + Diphosphate + L-Threonyl-tRNA(Thr) (R03663, EC 6.1.1.3). Catalysed by threonyl-tRNA synthetase: Francci3_3147, Francci3_3408.
- L-Tryptophan => L-Tryptophanyl-tRNA(Trp). ATP + L-Tryptophan + tRNA(Trp) <=> AMP + Diphosphate + L-Tryptophanyl-tRNA(Trp) (R03664, EC 6.1.1.2). Catalysed by tryptophanyl-tRNA synthetase: Francci3_1867, Francci3_3963.
- L-Valine => L-Valyl-tRNA(Val). ATP + L-Valine + tRNA(Val) <=> AMP + Diphosphate + L-Valyl-tRNA(Val) (R03665, EC 6.1.1.9). Catalysed by valyl-tRNA synthetase: Francci3_1314.
- L-Aspartate => L-Aspartyl-tRNA(Asp). tRNA(Asp) + L-Aspartate + ATP <=> L-Aspartyl-tRNA(Asp) + Diphosphate + AMP (R05577, EC 6.1.1.12). Catalysed by aspartyl-tRNA synthetase: Francci3_0692.
- L-Glutamate => L-Glutamyl-tRNA(Glu). tRNA(Glu) + L-Glutamate + ATP <=> L-Glutamyl-tRNA(Glu) + Diphosphate + AMP (R05578, EC 6.1.1.17). Catalysed by glutamyl-tRNA synthetase: Francci3_3219.
- L-Serine => L-Seryl-tRNA(Sec). ATP + L-Serine + tRNA(Sec) <=> AMP + Diphosphate + L-Seryl-tRNA(Sec) (R08218, EC 6.1.1.11). Catalysed by seryl-tRNA synthetase: Francci3_1382.
- L-Seryl-tRNA(Sec) => L-Selenocysteinyl-tRNA(Sec). L-Seryl-tRNA(Sec) + Selenophosphoric acid <=> L-Selenocysteinyl-tRNA(Sec) + Orthophosphate (R08219, EC 2.9.1.1). Catalysed by L-seryl-tRNA(Ser) seleniumtransferase: Francci3_0439.

Other genes on the map:
- Francci3_R0054: tRNA-Ala [K14218]
- Francci3_R0025: tRNA-Ala [K14218]
- Francci3_R0070: tRNA-Ala [K14218]
- Francci3_R0011: tRNA-Arg [K14219]
- Francci3_R0022: tRNA-Arg [K14219]
- Francci3_R0049: tRNA-Arg [K14219]
- Francci3_R0013: tRNA-Arg [K14219]
- Francci3_R0042: tRNA-Asn [K14220]
- Francci3_R0003: tRNA-Asp [K14221]
- Francci3_R0027: tRNA-Cys [K14222]
- Francci3_R0053: tRNA-Gln [K14223]
- Francci3_R0045: tRNA-Gln [K14223]
- Francci3_R0002: tRNA-Glu [K14224]
- Francci3_R0044: tRNA-Glu [K14224]
- Francci3_R0028: tRNA-Gly [K14225]
- Francci3_R0023: tRNA-Gly [K14225]
- Francci3_R0065: tRNA-Gly [K14225]
- Francci3_R0021: tRNA-His [K14226]
- Francci3_R0001: tRNA-Ile [K14227]
- Francci3_R0018: tRNA-Leu [K14228]
- Francci3_R0033: tRNA-Leu [K14228]
- Francci3_R0052: tRNA-Leu [K14228]
- Francci3_R0069: tRNA-Leu [K14228]
- Francci3_R0032: tRNA-Leu [K14228]
- Francci3_R0064: tRNA-Lys [K14229]
- Francci3_R0020: tRNA-Lys [K14229]
- Francci3_R0043: tRNA-Met [K14230]
- Francci3_R0016: tRNA-Met [K14230]
- Francci3_R0051: tRNA-Met [K14230]
- Francci3_R0004: tRNA-Phe [K14231]
- Francci3_R0061: tRNA-Pro [K14232]
- Francci3_R0031: tRNA-Pro [K14232]
- Francci3_R0024: tRNA-Pro [K14232]
- Francci3_R0007: tRNA-Ser [K14233]
- Francci3_R0063: tRNA-Ser [K14233]
- Francci3_R0008: tRNA-Ser [K14233]
- Francci3_R0012: tRNA-Ser [K14233]
- Francci3_R0062: tRNA-Thr [K14234]
- Francci3_R0015: tRNA-Thr [K14234]
- Francci3_R0057: tRNA-Thr [K14234]
- Francci3_R0017: tRNA-Trp [K14235]
- Francci3_R0014: tRNA-Tyr [K14236]
- Francci3_R0026: tRNA-Val [K14237]
- Francci3_R0036: tRNA-Val [K14237]
- Francci3_R0029: tRNA-Val [K14237]
